Organism: Nocardioides panaciterrulae. Proteins placed by automatic annotation (unreviewed entries).

Sub-pathway: phenylpyruvate from prephenate
Step 1 of 1: prephenate dehydratase (EC 4.2.1.51). Genes: BJZ21_003922 (A0A7Y9JE21)
  prephenate + H(+) = 3-phenylpyruvate + CO2 + H2O [RHEA:21648]

Pathway: L-phenylalanine biosynthesis (amino-acid biosynthesis) in Nocardioides panaciterrulae.
